Organism: Vaccinium macrocarpon
Source: MapMan bin assignment (PLAZA 5.0)

Receptor protein (2):
vmacro02529 vmacro19655

Transducer (1):
vmacro00402

Substrate adaptor of SCF ubiquitin ligase (3):
vmacro04572, vmacro12098, vmacro23169

MapMan bin: Phytohormone action > gibberellin > perception and signal transduction
Identifier: 11.6.2
Parent bin: Phytohormone action > gibberellin
Child terms with annotated genes: Phytohormone action > gibberellin > perception and signal transduction > receptor protein (GID1) (2); Phytohormone action > gibberellin > perception and signal transduction > signal transducer (DELLA) (1); Phytohormone action > gibberellin > perception and signal transduction > substrate adaptor of SCF ubiquitin ligase (SLY) (3)
